# Chromatin organisation > post-translational histone modification > histone deacetylation > HD1 histone deacetylase family > class-I histone deacetylase activities > HDA9-PWR deacetylation complex

Organism: Secale cereale
Source: MapMan bin assignment (PLAZA 5.0)

Chromatin organisation > post-translational histone modification > histone deacetylation > HD1 histone deacetylase family > class-I histone deacetylase activities > HDA9-PWR deacetylation complex > deacetylase component HDA9 (2):
GWHGASIY008804, GWHGASIY008818

Chromatin organisation > post-translational histone modification > histone deacetylation > HD1 histone deacetylase family > class-I histone deacetylase activities > HDA9-PWR deacetylation complex > component HOS15 (2):
- GWHGASIY008138
- GWHGASIY008139

Identifier: 12.3.2.1.1.1
Parent bin: Chromatin organisation > post-translational histone modification > histone deacetylation > HD1 histone deacetylase family > class-I histone deacetylase activities
Child terms with annotated genes: Chromatin organisation > post-translational histone modification > histone deacetylation > HD1 histone deacetylase family > class-I histone deacetylase activities > HDA9-PWR deacetylation complex > deacetylase component HDA9 (2); Chromatin organisation > post-translational histone modification > histone deacetylation > HD1 histone deacetylase family > class-I histone deacetylase activities > HDA9-PWR deacetylation complex > component HOS15 (2)
